# Citrate cycle (TCA cycle) - Pseudomonas kermanshahensis
KEGG pathway pkm00020
Organism: Pseudomonas kermanshahensis (Prokaryotes > Bacteria > other Gammaproteobacteria > Pseudomonas)
The steps and any description are KEGG's general ones. This genome's genes are matched to them by orthology.
Class: Metabolism > Carbohydrate metabolism

The citrate cycle (TCA cycle, Krebs cycle) is an important aerobic pathway for the final steps of the oxidation of carbohydrates and fatty acids. The cycle starts with acetyl-CoA, the activated form of acetate, derived from glycolysis and pyruvate oxidation for carbohydrates and from beta oxidation of fatty acids. The two-carbon acetyl group in acetyl-CoA is transferred to the four-carbon compound of oxaloacetate to form the six-carbon compound of citrate. In a series of reactions two carbons in citrate are oxidized to CO2 and the reaction pathway supplies NADH for use in the oxidative phosphorylation and other metabolic processes. The pathway also supplies important precursor metabolites including 2-oxoglutarate. At the end of the cycle the remaining four-carbon part is transformed back to oxaloacetate. According to the genome sequence data, many organisms seem to lack genes for the full cycle, but contain genes for specific segments.

[Citrate cycle (TCA cycle, Krebs cycle) (module M00009, complete in this genome)]
Step 1: Acetyl-CoA + Oxaloacetate <=> Citrate. Citrate + CoA <=> Acetyl-CoA + H2O + Oxaloacetate (R00351, EC 2.3.3.1). Catalysed by citrate synthase: gltA (PZ739_19560).
Step 2: Citrate <=> Isocitrate. Citrate <=> cis-Aconitate + H2O (R01325, EC 4.2.1.3). Catalysed by aconitate hydratase: acnA (PZ739_08110); aconitate hydratase 2 / 2-methylisocitrate dehydratase: acnB (PZ739_09190). Then: Isocitrate <=> cis-Aconitate + H2O (R01900, EC 4.2.1.3). Catalysed by aconitate hydratase: acnA; aconitate hydratase 2 / 2-methylisocitrate dehydratase: acnB. Alternatively: Citrate <=> Isocitrate (R01324, EC 4.2.1.3). Catalysed by aconitate hydratase: acnA; aconitate hydratase 2 / 2-methylisocitrate dehydratase: acnB.
Step 3: Isocitrate => 2-Oxoglutarate. Isocitrate + NADP+ <=> Oxalosuccinate + NADPH + H+ (R01899, EC 1.1.1.42). Catalysed by isocitrate dehydrogenase: icd (PZ739_18750), PZ739_18755. Then: Oxalosuccinate <=> 2-Oxoglutarate + CO2 (R00268, EC 1.1.1.42). Catalysed by isocitrate dehydrogenase: icd, PZ739_18755. Alternatively: Isocitrate + NADP+ <=> 2-Oxoglutarate + CO2 + NADPH + H+ (R00267, EC 1.1.1.42). Catalysed by isocitrate dehydrogenase: icd, PZ739_18755.
Step 4: 2-Oxoglutarate + Enzyme N6-(lipoyl)lysine => [Dihydrolipoyllysine-residue succinyltransferase] S-succinyldihydrolipoyllysine. 2-Oxoglutarate + Thiamin diphosphate <=> 3-Carboxy-1-hydroxypropyl-ThPP + CO2 (R00621, EC 1.2.4.2). Catalysed by 2-oxoglutarate dehydrogenase E1 component: PZ739_19535. Then: 3-Carboxy-1-hydroxypropyl-ThPP + Enzyme N6-(lipoyl)lysine <=> [Dihydrolipoyllysine-residue succinyltransferase] S-succinyldihydrolipoyllysine + Thiamin diphosphate (R03316, EC 1.2.4.2). Catalysed by 2-oxoglutarate dehydrogenase E1 component: PZ739_19535. Alternatively: 2-Oxoglutarate + Enzyme N6-(lipoyl)lysine <=> [Dihydrolipoyllysine-residue succinyltransferase] S-succinyldihydrolipoyllysine + CO2 (R01700, EC 1.2.4.2). Catalysed by 2-oxoglutarate dehydrogenase E1 component: PZ739_19535.
Step 5: [Dihydrolipoyllysine-residue succinyltransferase] S-succinyldihydrolipoyllysine <=> Succinyl-CoA + Enzyme N6-(dihydrolipoyl)lysine. Succinyl-CoA + Enzyme N6-(dihydrolipoyl)lysine <=> CoA + [Dihydrolipoyllysine-residue succinyltransferase] S-succinyldihydrolipoyllysine (R02570, EC 2.3.1.61). Catalysed by 2-oxoglutarate dehydrogenase E2 component (dihydrolipoamide succinyltransferase): odhB (PZ739_19530).
Step 6: Enzyme N6-(dihydrolipoyl)lysine <=> Enzyme N6-(lipoyl)lysine. Enzyme N6-(dihydrolipoyl)lysine + NAD+ <=> Enzyme N6-(lipoyl)lysine + NADH + H+ (R07618, EC 1.8.1.4). Catalysed by dihydrolipoyl dehydrogenase: lpdA (PZ739_19525), lpdA (PZ739_20560), lpdA (PZ739_27620).
Step 7: Succinyl-CoA <=> Succinate. ATP + Succinate + CoA <=> ADP + Orthophosphate + Succinyl-CoA (R00405, EC 6.2.1.5). Catalysed by succinyl-CoA synthetase alpha subunit: sucD (PZ739_19515); succinyl-CoA synthetase beta subunit: sucC (PZ739_19520). Alternatively: Succinyl-CoA + Acetate <=> Acetyl-CoA + Succinate (R10343, EC 2.8.3.18). Catalysed by succinyl-CoA:acetate CoA-transferase: PZ739_00650.
Step 8: Succinate <=> Fumarate. Quinone + Succinate <=> Hydroquinone + Fumarate (R02164, EC 1.3.5.1). Catalysed by succinate dehydrogenase flavoprotein subunit: sdhA (PZ739_19545); succinate dehydrogenase iron-sulfur subunit: PZ739_19540; succinate dehydrogenase cytochrome b subunit: sdhC (PZ739_19555); succinate dehydrogenase membrane anchor subunit: sdhD (PZ739_19550).
Step 9: Fumarate <=> (S)-Malate. (S)-Malate <=> Fumarate + H2O (R01082, EC 4.2.1.2). Catalysed by fumarate hydratase, class I: PZ739_22915; fumarate hydratase, class II: PZ739_04660, PZ739_06675.
Step 10: (S)-Malate => Oxaloacetate. (S)-Malate + NAD+ <=> Oxaloacetate + NADH + H+ (R00342, EC 1.1.1.37). Catalysed by malate dehydrogenase: PZ739_03345. Alternatively: (S)-Malate + Quinone <=> Oxaloacetate + Hydroquinone (R00361, EC 1.1.5.4). Catalysed by malate dehydrogenase (quinone): mqo (PZ739_15350), mqo (PZ739_21455), mqo (PZ739_03825), mqo (PZ739_08145).

[Pyruvate oxidation, pyruvate => acetyl-CoA (module M00307, complete in this genome)]
Step 1: Pyruvate + Thiamin diphosphate => 2-(alpha-Hydroxyethyl)thiamine diphosphate. Pyruvate + Thiamin diphosphate <=> 2-(alpha-Hydroxyethyl)thiamine diphosphate + CO2 (R00014, EC 1.2.4.1). Catalysed by pyruvate dehydrogenase E1 component: aceE (PZ739_01740).
Step 2: 2-(alpha-Hydroxyethyl)thiamine diphosphate + Enzyme N6-(lipoyl)lysine <=> [Dihydrolipoyllysine-residue acetyltransferase] S-acetyldihydrolipoyllysine + Thiamin diphosphate (R03270, EC 1.2.4.1). Catalysed by pyruvate dehydrogenase E1 component: aceE.
Step 3: [Dihydrolipoyllysine-residue acetyltransferase] S-acetyldihydrolipoyllysine <=> Acetyl-CoA + Enzyme N6-(dihydrolipoyl)lysine. Acetyl-CoA + Enzyme N6-(dihydrolipoyl)lysine <=> CoA + [Dihydrolipoyllysine-residue acetyltransferase] S-acetyldihydrolipoyllysine (R02569, EC 2.3.1.12). Catalysed by pyruvate dehydrogenase E2 component (dihydrolipoyllysine-residue acetyltransferase): aceF (PZ739_01735), PZ739_02875.
* Alternative to steps 1-3: Pyruvate => Acetyl-CoA. Pyruvate + CoA + NAD+ <=> Acetyl-CoA + CO2 + NADH + H+ (R00209, EC 1.2.1.104). Catalysed by pyruvate dehydrogenase E1 component: aceE; dihydrolipoyl dehydrogenase: lpdA; pyruvate dehydrogenase E2 component (dihydrolipoyllysine-residue acetyltransferase): aceF, PZ739_02875.
Step 4: Enzyme N6-(dihydrolipoyl)lysine <=> Enzyme N6-(lipoyl)lysine. Reaction R07618 (lpdA), as in step 6 of module M00009.

[Further reactions]
* Oxaloacetate => Phosphoenolpyruvate. ATP + Oxaloacetate <=> ADP + Phosphoenolpyruvate + CO2 (R00341, EC 4.1.1.49). Catalysed by phosphoenolpyruvate carboxykinase (ATP): PZ739_01235.
* Pyruvate => Oxaloacetate. ATP + Pyruvate + HCO3- <=> ADP + Orthophosphate + Oxaloacetate (R00344, EC 6.4.1.1). Catalysed by pyruvate carboxylase subunit A: PZ739_27515; pyruvate carboxylase subunit B: oadA (PZ739_27510).

[Compounds on the reference map, across all species]
Pyruvate; Acetyl-CoA; 2-Oxoglutarate; Oxaloacetate; Succinate; Thiamin diphosphate; Phosphoenolpyruvate; Succinyl-CoA; Fumarate; (S)-Malate; Citrate; Isocitrate; cis-Aconitate; 2-(alpha-Hydroxyethyl)thiamine diphosphate; Oxalosuccinate; 3-Carboxy-1-hydroxypropyl-ThPP; Enzyme N6-(lipoyl)lysine; Enzyme N6-(dihydrolipoyl)lysine; [Dihydrolipoyllysine-residue succinyltransferase] S-succinyldihydrolipoyllysine; [Dihydrolipoyllysine-residue acetyltransferase] S-acetyldihydrolipoyllysine

[Modules complete in this genome]
* Citrate cycle, first carbon oxidation, oxaloacetate => 2-oxoglutarate (M00010)
* Citrate cycle, second carbon oxidation, 2-oxoglutarate => oxaloacetate (M00011)
* Gluconeogenesis, oxaloacetate => fructose-6P (M00003)
* Citrate cycle (TCA cycle, Krebs cycle) (M00009)
* Pyruvate oxidation, pyruvate => acetyl-CoA (M00307)
* Methylcitrate cycle (M00982)

[Related pathways]
* Glycolysis / Gluconeogenesis; Ascorbate and aldarate metabolism; Fatty acid biosynthesis; Fatty acid degradation; Oxidative phosphorylation; Arginine biosynthesis; Alanine, aspartate and glutamate metabolism; Valine, leucine and isoleucine degradation; Tyrosine metabolism; D-Amino acid metabolism; Glyoxylate and dicarboxylate metabolism
